Ubiquinone and other terpenoid-quinone biosynthesis - Neoundibacterium parvum
KEGG pathway upv00130
Organism: Neoundibacterium parvum (Prokaryotes > Bacteria > Betaproteobacteria > Neoundibacterium)
Genes are placed on KEGG's reference pathway by orthology. The organism may not use every step.
Class: Metabolism > Metabolism of cofactors and vitamins

Ubiquinone (UQ), also called coenzyme Q, and plastoquinone (PQ) are electron carriers in oxidative phosphorylation and photosynthesis, respectively. The quinoid nucleus of ubiquinone is derived from the shikimate pathway; 4-hydroxybenzoate is directly formed from chorismate in bacteria, while it can be formed from either chorismate or tyrosine in yeast. The following biosynthesis of terpenoid moiety involves reactions of prenylation, decarboxylation, and three hydroxylations alternating with three methylations. The order of these reactions are somewhat different between bacteria and yeast. Phylloquinone (vitamin K1), menaquinone (vitamin K2), and tocopherol (vitamin E) are fat-soluble vitamins. Phylloquinone is a compound present in all photosynthetic plants serving as a cofactor for photosystem I-mediated electron transport. Menaquinone is an obligatory component of the electron-transfer pathway in bacteria.

Ubiquinone biosynthesis, prokaryotes, chorismate (+ polyprenyl-PP) => ubiquinol (module M00117, complete in this genome)
(1) Chorismate <=> 4-Hydroxybenzoate. 4-Hydroxybenzoate + Pyruvate <=> Chorismate (R01302, EC 4.1.3.40). Catalysed by chorismate lyase: EJN92_14575.
(2) 4-Hydroxybenzoate + all-trans-Polyprenyl diphosphate => 4-Hydroxy-3-polyprenylbenzoate. all-trans-Polyprenyl diphosphate + 4-Hydroxybenzoate <=> 4-Hydroxy-3-polyprenylbenzoate + Diphosphate (R05000, EC 2.5.1.39). Catalysed by 4-hydroxybenzoate polyprenyltransferase: EJN92_13395.
(3) 4-Hydroxy-3-polyprenylbenzoate => 2-Polyprenylphenol. 2-Polyprenylphenol + CO2 <=> 4-Hydroxy-3-polyprenylbenzoate (R04985, EC 4.1.1.98). Catalysed by 4-hydroxy-3-polyprenylbenzoate decarboxylase: EJN92_19415; flavin prenyltransferase: EJN92_12305.
(4) 2-Polyprenylphenol => 2-Polyprenyl-6-hydroxyphenol. 2-Polyprenylphenol + NADPH + H+ + Oxygen <=> 2-Polyprenyl-6-hydroxyphenol + NADP+ + H2O (R08768, EC 1.14.13.240). Catalysed by 2-polyprenylphenol 6-hydroxylase: EJN92_12390.
(5) 2-Polyprenyl-6-hydroxyphenol => 2-Polyprenyl-6-methoxyphenol. 2-Polyprenyl-6-hydroxyphenol + S-Adenosyl-L-methionine <=> 2-Polyprenyl-6-methoxyphenol + S-Adenosyl-L-homocysteine (R08769, EC 2.1.1.222). Catalysed by 2-polyprenyl-6-hydroxyphenyl methylase / 3-demethylubiquinone-9 3-methyltransferase: ubiG (EJN92_13935).
(6) 2-Polyprenyl-6-methoxyphenol => 2-Methoxy-6-all-trans-polyprenyl-1,4-benzoquinol. 2-Polyprenyl-6-methoxyphenol + Oxygen <=> 2-Methoxy-6-all-trans-polyprenyl-1,4-benzoquinol + H2O (R12658, EC 1.14.13.-). Catalysed by 2-octaprenyl-6-methoxyphenol hydroxylase: EJN92_13660.
(7) 2-Methoxy-6-all-trans-polyprenyl-1,4-benzoquinol => 5-Methoxy-2-methyl-3-(all-trans-polyprenyl)benzene-1,4-diol. S-Adenosyl-L-methionine + 2-Methoxy-6-all-trans-polyprenyl-1,4-benzoquinol <=> S-Adenosyl-L-homocysteine + 5-Methoxy-2-methyl-3-(all-trans-polyprenyl)benzene-1,4-diol (R09737, EC 2.1.1.201). Catalysed by demethylmenaquinone methyltransferase / 2-methoxy-6-polyprenyl-1,4-benzoquinol methylase: EJN92_07930, ubiE (EJN92_12560).
(8) 5-Methoxy-2-methyl-3-(all-trans-polyprenyl)benzene-1,4-diol => 3-Demethylubiquinol. 5-Methoxy-2-methyl-3-(all-trans-polyprenyl)benzene-1,4-diol + Reduced acceptor + Oxygen <=> 3-Demethylubiquinol + Acceptor + H2O (R12067, EC 1.14.99.60). Catalysed by 3-demethoxyubiquinol 3-hydroxylase: coq7 (EJN92_04720).
(9) 3-Demethylubiquinol => Ubiquinol. S-Adenosyl-L-methionine + 3-Demethylubiquinol <=> S-Adenosyl-L-homocysteine + Ubiquinol (R12657, EC 2.1.1.64). Catalysed by 2-polyprenyl-6-hydroxyphenyl methylase / 3-demethylubiquinone-9 3-methyltransferase: ubiG.

Ubiquinone biosynthesis, O2-independent, prokaryotes, chorismate (+ polyprenyl-PP) => ubiquinol (module M00989, complete in this genome)
(1) Chorismate <=> 4-Hydroxybenzoate. Reaction R01302 (EJN92_14575), as in step 1 of module M00117.
(2) 4-Hydroxybenzoate + all-trans-Polyprenyl diphosphate => 4-Hydroxy-3-polyprenylbenzoate. Reaction R05000 (EJN92_13395), as in step 2 of module M00117.
(3) 4-Hydroxy-3-polyprenylbenzoate => 2-Polyprenylphenol. Reaction R04985 (EJN92_19415, EJN92_12305), as in step 3 of module M00117.
(4) 2-Polyprenylphenol => 2-Polyprenyl-6-hydroxyphenol. 2-Polyprenylphenol + Prephenate + Acceptor <=> 2-Polyprenyl-6-hydroxyphenol + Phenylpyruvate + CO2 + Reduced acceptor (R13439, EC 1.97.1.15). Catalysed by 2-(all-trans-polyprenyl)phenol 6-hydroxylase (prephenate) UbiU: EJN92_20585; 2-(all-trans-polyprenyl)phenol 6-hydroxylase (prephenate) UbiV: EJN92_20580.
(5) 2-Polyprenyl-6-hydroxyphenol => 2-Polyprenyl-6-methoxyphenol. Reaction R08769 (ubiG), as in step 5 of module M00117.
(6) 2-Polyprenyl-6-methoxyphenol => 2-Methoxy-6-all-trans-polyprenyl-1,4-benzoquinol. 2-Polyprenyl-6-methoxyphenol + Prephenate + Acceptor <=> 2-Methoxy-6-all-trans-polyprenyl-1,4-benzoquinol + Phenylpyruvate + CO2 + Reduced acceptor (R13440, EC 1.97.1.15). Catalysed by 2-(all-trans-polyprenyl)phenol 6-hydroxylase (prephenate) UbiU: EJN92_20585; 2-(all-trans-polyprenyl)phenol 6-hydroxylase (prephenate) UbiV: EJN92_20580.
(7) 2-Methoxy-6-all-trans-polyprenyl-1,4-benzoquinol => 5-Methoxy-2-methyl-3-(all-trans-polyprenyl)benzene-1,4-diol. Reaction R09737 (EJN92_07930, ubiE), as in step 7 of module M00117.
(8) 5-Methoxy-2-methyl-3-(all-trans-polyprenyl)benzene-1,4-diol => 3-Demethylubiquinol. 5-Methoxy-2-methyl-3-(all-trans-polyprenyl)benzene-1,4-diol + Prephenate + Acceptor <=> 3-Demethylubiquinol + Phenylpyruvate + CO2 + Reduced acceptor (R13441, EC 1.97.1.15). Catalysed by 2-(all-trans-polyprenyl)phenol 6-hydroxylase (prephenate) UbiU: EJN92_20585; 2-(all-trans-polyprenyl)phenol 6-hydroxylase (prephenate) UbiV: EJN92_20580.
(9) 3-Demethylubiquinol => Ubiquinol. Reaction R12657 (ubiG), as in step 9 of module M00117.

Further reactions
- Demethylmenaquinol => Menaquinol. Demethylmenaquinol + S-Adenosyl-L-methionine <=> Menaquinol + S-Adenosyl-L-homocysteine (R09736, EC 2.1.1.163). Catalysed by demethylmenaquinone methyltransferase / 2-methoxy-6-polyprenyl-1,4-benzoquinol methylase: EJN92_07930, ubiE.
- Futalosine => Dehypoxanthine futalosine. Futalosine + H2O <=> Dehypoxanthine futalosine + Hypoxanthine (R08587, EC 3.2.2.26). Catalysed by futalosine hydrolase: EJN92_04145.
- Phylloquinone => Phylloquinol. Phylloquinone + NADH + H+ <=> Phylloquinol + NAD+ (R03816, EC 1.6.5.2). Catalysed by NAD(P)H dehydrogenase (quinone): EJN92_06390; NAD(P)H dehydrogenase (quinone): EJN92_19495.
- Links 2-Polyprenyl-3-methyl-6-methoxy-1,4-benzoquinone and 2-Polyprenyl-3-methyl-5-hydroxy-6-methoxy-1,4-benzoquinone. 2-Polyprenyl-3-methyl-6-methoxy-1,4-benzoquinone + Reduced acceptor + Oxygen <=> 2-Polyprenyl-3-methyl-5-hydroxy-6-methoxy-1,4-benzoquinone + Acceptor + H2O (R08775, EC 1.14.13.-). Catalysed by 3-demethoxyubiquinol 3-hydroxylase: coq7.
- Menaquinone => Menaquinol. Menaquinone + H+ + NADH <=> Menaquinol + NAD+ (R02964, EC 1.6.5.2). Catalysed by NAD(P)H dehydrogenase (quinone): EJN92_06390; NAD(P)H dehydrogenase (quinone): EJN92_19495.
- 3-(4-Hydroxyphenyl)pyruvate => Homogentisate. 3-(4-Hydroxyphenyl)pyruvate + Oxygen <=> Homogentisate + CO2 (R02521, EC 1.13.11.27). Catalysed by 4-hydroxyphenylpyruvate dioxygenase: hppD (EJN92_05285).
- 2-Polyprenyl-6-methoxyphenol + Oxygen <=> 2-Polyprenyl-6-methoxy-1,4-benzoquinone + H2O (R08773, EC 1.14.13.-). Catalysed by 2-octaprenyl-6-methoxyphenol hydroxylase: EJN92_13660.
- 2-Polyprenyl-6-methoxy-1,4-benzoquinone + S-Adenosyl-L-methionine <=> 2-Polyprenyl-3-methyl-6-methoxy-1,4-benzoquinone + S-Adenosyl-L-homocysteine (R08774). Catalysed by demethylmenaquinone methyltransferase / 2-methoxy-6-polyprenyl-1,4-benzoquinol methylase: EJN92_07930, ubiE.

Other genes on the map
- EJN92_20575: SCP2 domain-containing protein [K24843]

Modules complete in this genome
- Ubiquinone biosynthesis, prokaryotes, chorismate (+ polyprenyl-PP) => ubiquinol (M00117)
- Ubiquinone biosynthesis, O2-independent, prokaryotes, chorismate (+ polyprenyl-PP) => ubiquinol (M00989)
